Pathway: Carbon fixation pathways in prokaryotes - Candidatus Protochlamydia naegleriophila
KEGG pathway pnl00720
Organism: Candidatus Protochlamydia naegleriophila (Prokaryotes > Bacteria > Chlamydiota > Protochlamydia)
Projected from a reference pathway through KEGG orthologs, so not all of it need apply to this organism.
Class: Metabolism > Energy metabolism

Carbon fixation is an important pathway for autotrophs living in various environments. Plants and cyanobacteria fix CO2 as organic compounds using solar energy mainly by the reductive pentose phosphate cycle (also called Calvin cycle, Calvin-Benson cycle, or Calvin-Benson-Bassham cycle). There are, at least, five additional carbon fixation pathways known to exist in autotrophic bacteria and archaea, which differ in reducing compounds, energy source, and oxygen sensitivity of enzymes. (i) The reductive citric acid cycle (Arnon-Buchanan cycle) is found in microaerophiles and anaerobes, such as green sulfur bacteria. In one complete turn of this cycle, four molecules of CO2 are fixed by the enzymes that are sensitive to oxygen, resulting in the production of one molecule of oxaloacetate, which is itself an intermediate of the cycle. (ii) The reductive acetyl-CoA pathway (Wood-Ljungdahl pathway) is found in strictly anaerobic bacteria and archaea (Proteobacteria, Planctomycetes, Spirochaetes, and Euryarchaeota), some of which are methane-forming. A bifunctional enzyme, carbon monoxide dehydrogenase/acetyl-CoA synthase, catalyzes the reactions from CO2 to CO and from CO2 to a methyl group, and then to generate acetyl-CoA. (iii) The 3-hydroxypropionate bicycle is found in some green non-sulphur bacteria of the family Chloroflexaceae. In one complete turn of this bicycle, three molecules of bicarbonate are converted into one molecule of pyruvate. In addition, this bicycle provides the secondary benefit of useful intermediates for biosynthesis: acetyl-CoA, glyoxylate, and succinyl-CoA. (iv) The hydroxypropionate-hydroxybutyrate cycle is found in aerobic Crenarchaeota, Acidianus, Metallosphaera, and Sulfolobales. Some of the intermediates and the carboxylation reactions are the same as in the 3-hydroxypropionate bicycle. One complete turn of this cycle generates two molecules of acetyl-CoA, one of which is reutilized in the the cycle and the other is removed for cell material biosynthesis. (v) The dicarboxylate-hydroxybutyrate cycle was named after its intermediates: succinate (a kind of dicarboxylate) and hydroxybutyrate. This cycle has been found only in Ignicoccus hospitals, a strictly anaerobic hyperthermophilic archaea. Recent genome study suggests that this cycle may exist in Desulfurococcales (to which Ignicoccus belongs) and Thermoproteales (a taxon close to the origin of archaea). The first half of the cycle, from acetyl-CoA to succinate-CoA, corresponds to the reductive citric acid cycle and the latter half of the cycle, from succinate-CoA to two molecules of acetyl-CoA, corresponds to the hydroxypropionate-hydroxybutyrate cycle.

[Phosphate acetyltransferase-acetate kinase pathway, acetyl-CoA => acetate (module M00579, complete in this genome)]
(1) Acetyl-CoA <=> Acetyl phosphate. Acetyl-CoA + Orthophosphate <=> CoA + Acetyl phosphate (R00230, EC 2.3.1.8). Catalysed by phosphate acetyltransferase: PNK_1474.
(2) Acetyl phosphate <=> Acetate. ATP + Acetate <=> ADP + Acetyl phosphate (R00315, EC 2.7.2.1). Catalysed by acetate kinase: ackA (PNK_0377).

[Reductive citrate cycle (Arnon-Buchanan cycle) (module M00173, partly present)]
(1) Acetyl-CoA => Pyruvate. Reaction R01196 or R10866. No gene is listed for this step.
(2) Pyruvate => Phosphoenolpyruvate. ATP + Pyruvate + H2O <=> AMP + Phosphoenolpyruvate + Orthophosphate (R00199, EC 2.7.9.2). Catalysed by pyruvate, water dikinase: ppsA (PNK_2022).
(3) Phosphoenolpyruvate => Oxaloacetate. Reaction R00345. No gene is listed for this step.
(4) Oxaloacetate => (S)-Malate. (S)-Malate + NAD+ <=> Oxaloacetate + NADH + H+ (R00342, EC 1.1.1.37). Catalysed by malate dehydrogenase: mdh1 (PNK_0854).
(5) (S)-Malate <=> Fumarate. (S)-Malate <=> Fumarate + H2O (R01082, EC 4.2.1.2). Catalysed by fumarate hydratase, class II: fumC (PNK_1642).
(6) Fumarate <=> Succinate. Quinone + Succinate <=> Hydroquinone + Fumarate (R02164, EC 1.3.5.1). Catalysed by succinate dehydrogenase flavoprotein subunit: sdhA (PNK_2204); succinate dehydrogenase iron-sulfur subunit: sdhB (PNK_2203); succinate dehydrogenase cytochrome b subunit: sdhC (PNK_2205).
(7) Succinate => Succinyl-CoA. ATP + Succinate + CoA <=> ADP + Orthophosphate + Succinyl-CoA (R00405, EC 6.2.1.5). Catalysed by succinyl-CoA synthetase alpha subunit: sucD (PNK_0568); succinyl-CoA synthetase beta subunit: sucC (PNK_0567).
(8) Succinyl-CoA => 2-Oxoglutarate. Reaction R01197. No gene is listed for this step.
(9) 2-Oxoglutarate => Isocitrate. Isocitrate + NADP+ <=> 2-Oxoglutarate + CO2 + NADPH + H+ (R00267, EC 1.1.1.42). Catalysed by isocitrate dehydrogenase: icd (PNK_2118).
(10) Isocitrate => cis-Aconitate. Isocitrate <=> cis-Aconitate + H2O (R01900, EC 4.2.1.3). Catalysed by aconitate hydratase A / 2-methylisocitrate dehydratase: acnb3 (PNK_1088).
(11) cis-Aconitate => Citrate. Citrate <=> cis-Aconitate + H2O (R01325, EC 4.2.1.3). Catalysed by aconitate hydratase A / 2-methylisocitrate dehydratase: acnb3.
(12) Citrate => (3S)-Citryl-CoA. Reaction R01322. No gene is listed for this step.
(13) (3S)-Citryl-CoA => Oxaloacetate + Acetyl-CoA. Reaction R00354. No gene is listed for this step.

[Further reactions]
* Acetyl-CoA => Malonyl-CoA. ATP + Acetyl-CoA + HCO3- <=> ADP + Orthophosphate + Malonyl-CoA (R00742, EC 6.4.1.2). Catalysed by acetyl-CoA carboxylase, biotin carboxylase subunit: accC1 (PNK_1350); acetyl-CoA carboxylase carboxyl transferase subunit alpha: accA (PNK_0699); acetyl-CoA carboxylase carboxyl transferase subunit beta: accD (PNK_2049); acetyl-CoA carboxylase biotin carboxyl carrier protein: accB (PNK_1351).
* 10-Formyltetrahydrofolate => 5,10-Methenyltetrahydrofolate. 5,10-Methenyltetrahydrofolate + H2O <=> 10-Formyltetrahydrofolate + H+ (R01655, EC 3.5.4.9). Catalysed by methylenetetrahydrofolate dehydrogenase (NADP+) / methenyltetrahydrofolate cyclohydrolase: folD (PNK_0934).
* 5,10-Methenyltetrahydrofolate => 5,10-Methylenetetrahydrofolate. 5,10-Methylenetetrahydrofolate + NADP+ <=> 5,10-Methenyltetrahydrofolate + NADPH (R01220, EC 1.5.1.5). Catalysed by methylenetetrahydrofolate dehydrogenase (NADP+) / methenyltetrahydrofolate cyclohydrolase: folD.
* Acetate => Acetyl-CoA. ATP + Acetate + CoA <=> AMP + Diphosphate + Acetyl-CoA (R00235, EC 6.2.1.1). Catalysed by acetyl-CoA synthetase: acs (PNK_1303), acsA (PNK_1863).

[Compounds on the reference map, across all species]
CO2; Pyruvate; Acetyl-CoA; 2-Oxoglutarate; Acetate; Oxaloacetate; Succinate; Glyoxylate; Formate; Phosphoenolpyruvate; Malonyl-CoA; Succinyl-CoA; Propanoyl-CoA; Tetrahydrofolate; Fumarate; 5,10-Methylenetetrahydrofolate; (S)-Malate; Citrate; 3-Oxopropanoate; Acetyl phosphate; Succinate semialdehyde; 10-Formyltetrahydrofolate; CO; HCO3-; Isocitrate; Acetoacetyl-CoA; cis-Aconitate; 5-Methyltetrahydrofolate; 5,10-Methenyltetrahydrofolate; (3S)-Citryl-CoA; (S)-Methylmalonyl-CoA; Crotonoyl-CoA; Propenoyl-CoA; 4-Hydroxybutanoic acid; (3S)-Citramalyl-CoA; 3-Hydroxypropanoate; (S)-3-Hydroxybutanoyl-CoA; (R)-Methylmalonyl-CoA; L-Malyl-CoA; 3-Hydroxypropionyl-CoA; L-erythro-3-Methylmalyl-CoA; 2-Methylfumaryl-CoA; 4-Hydroxybutyryl-CoA; 3-Methylfumaryl-CoA

[Modules complete in this genome]
* Phosphate acetyltransferase-acetate kinase pathway, acetyl-CoA => acetate (M00579)

[Related pathways]
* Carbon fixation by Calvin cycle
